# Ythdc2
Organism: Rattus norvegicus (translated from human by orthology)
Evidence: text mining, prediction, high-throughput screens or automatic expansion of pathway diagrams; not curated as such by hand
Identifier: A0A8I5ZKH1

Text-mined or predicted regulation:
- Transcription factors without a cited paper, each regulates transcription of Ythdc2: A0A8I5ZMQ8, A6IHU9, E2f4, Egr1, Ets1, Fos, Gata2, Gata3, Hnf4a, Spi1, Tfap2c, Tp53 [PAZAR, DoRothEA confidence D]; Foxa1 [JASPAR, PAZAR, DoRothEA confidence C]; Jund [ENCODE-proximal]